Organism: Methanoregula boonei 6A8. Proteins placed by automatic annotation (unreviewed entries).

Member: 7-carboxy-7-deazaguanine synthase (EC 4.3.99.3). Genes: queE (Mboo_0267, A7I4X8)
  6-carboxy-5,6,7,8-tetrahydropterin + H(+) = 7-carboxy-7-carbaguanine + NH4(+) [RHEA:27974]

Pathway: 7-cyano-7-deazaguanine biosynthesis (purine metabolism) in Methanoregula boonei 6A8.
